EMBL GEMs Thermithiobacillus tepidarius DSM 3134: Transport, extracellular
Organism: Thermithiobacillus tepidarius DSM 3134
20 reactions and 11 genes.
The model file names no subsystems; reactions are grouped by the subsystem or pathway that their identifiers have in BiGG, VMH, KEGG or MetaCyc, so a group may be only a fragment of its pathway.

reaction | equation | compartment | EC | gene rule | PMID
Acetaldehyde reversible transport | Acetaldehyde [extracellular space] ⇌ Acetaldehyde [cytosol] | several | - | none (spontaneous) | -
L arganine reversible transport via proton symport | L-Arginine [extracellular space] + H+ [extracellular space] → L-Arginine [cytosol] + H+ [cytosol] | several | - | WP_028990076.1 | -
Benzoate transport (diffusion) | Benzoate [extracellular space] ⇌ Benzoate [cytosol] | several | - | none (spontaneous) | -
CO2 transporter via diffusion | CO2 [extracellular space] ⇌ CO2 [cytosol] | several | - | none (spontaneous) | -
Glyceraldehyde facilitated diffusion | D-Glyceraldehyde [extracellular space] ⇌ D-Glyceraldehyde [cytosol] | several | - | WP_051180846.1 | -
Glycerol transport via channel | Glycerol [cytosol] ⇌ Glycerol [extracellular space] | several | - | WP_051180846.1 | -
H2O transport via diffusion | H2O [extracellular space] ⇌ H2O [cytosol] | several | - | WP_051180846.1 (can also be spontaneous) | -
H2St | Hydrogen sulfide [extracellular space] ⇌ Hydrogen sulfide [cytosol] | several | - | none (spontaneous) | -
Potassium reversible transport  via proton symport | H+ [extracellular space] + Potassium [extracellular space] → H+ [cytosol] + Potassium [cytosol] | several | - | WP_028988741.1 or WP_028989877.1 | -
Lactose transport via proton symport | H+ [extracellular space] + Lactose [extracellular space] ⇌ H+ [cytosol] + Lactose [cytosol] | several | - | - | -
Maltopentaose transport via ABC system | ATP [cytosol] + H2O [cytosol] + Maltopentaose [extracellular space] → ADP [cytosol] + H+ [cytosol] + Maltopentaose [cytosol] + Phosphate [cytosol] | several | - | - | -
Sodium proton antiporter  HNA is 11 | Sodium [cytosol] + H+ [extracellular space] → H+ [cytosol] + Sodium [extracellular space] | several | - | WP_028988823.1 or WP_081662536.1 or WP_081662792.1 or WP_081662813.1 | -
Ammonia reversible transport | Ammonium [extracellular space] ⇌ Ammonium [cytosol] | several | - | none (spontaneous) | -
NO transport (diffusion) | Nitric oxide [extracellular space] ⇌ Nitric oxide [cytosol] | several | - | - | -
O2 transport  diffusion | O2 [extracellular space] ⇌ O2 [cytosol] | several | - | none (spontaneous) | -
Putrescine/ornithine antiporter | Ornithine [cytosol] + Putrescine [extracellular space] ⇌ Putrescine [cytosol] + Ornithine [extracellular space] | several | - | WP_028990238.1 | -
SO4t4 2 | 2 Sodium [extracellular space] + Sulfate [extracellular space] → 2 Sodium [cytosol] + Sulfate [cytosol] | several | - | WP_028989966.1 | -
Spermidine transport out via proton antiport | Spermidine [cytosol] + H+ [extracellular space] → H+ [cytosol] + Spermidine [extracellular space] | several | - | WP_081662679.1 | -
Urea transport via facilitate diffusion | Urea [extracellular space] ⇌ Urea [cytosol] | several | - | WP_051180846.1 | -
Xanthosine transport in via proton symport | H+ [extracellular space] + Xanthosine [extracellular space] ⇌ H+ [cytosol] + Xanthosine [cytosol] | several | - | - | -